Ano1
Organism: Rattus norvegicus (translated from human by orthology)
Modification: phosphorylation
Evidence: text mining, prediction, high-throughput screens or automatic expansion of pathway diagrams; not curated as such by hand; the effect may be indirect

Proteins and sites reported downstream:
Msn: Thr558 [REACH]